Thiamine metabolism in [Eubacterium] eligens (metagenomic species pangenome msp_0029)
Subsystem of Gut microbiome atlas model msp_0029, a genome-scale metabolic model of [Eubacterium] eligens (metagenomic species pangenome msp_0029). It holds 11 reactions.
The model file names no subsystems; reactions are grouped by the subsystem or pathway that their identifiers have in BiGG, VMH, KEGG or MetaCyc, so a group may be only a fragment of its pathway.

reaction | equation | compartment | EC | gene rule | PMID
ATP:4-amino-5-hydroxymethyl-2-methylpyrimidine 5-phosphotransferase | ATP + Toxopyrimidine → ADP + 4-Amino-5-phosphomethyl-2-methylpyrimidine | cytosol | 2.7.1.49 | - | -
ATP:4-amino-2-methyl-5-phosphomethylpyrimidine phosphotransferase | ATP + 4-Amino-5-phosphomethyl-2-methylpyrimidine ⇌ ADP + 4-Amino-2-methyl-5-diphosphomethylpyrimidine | cytosol | 2.7.4.7 | - | -
2-Methyl-4-amino-5-hydroxymethylpyrimidine-diphosphate:4-methyl-5- | H+ + 4-Methyl-5--2-phosphoethyl-thiazole + 4-Amino-2-methyl-5-diphosphomethylpyrimidine ⇌ PPi + Thiamine phosphate | cytosol | 2.5.1.3 | - | -
thiamin phosphatase, extracellular | H2O + Thiamine phosphate → Phosphate + H+ + Thiamin | cytosol | 3.1.3.-, 3.1.3.2 | - | -
ATP:thiamin pyrophosphotransferase | ATP + Thiamin → AMP + TPP | cytosol | 2.7.6.2 | - | -
Thiamin diphosphate phosphohydrolase | H2O + TPP → Phosphate + H+ + Thiamine phosphate | cytosol | 3.6.1.15 | - | -
ATP:thiamin pyrophosphotransferase | ATP + TPP ⇌ ADP + Thiamin triphosphate | cytosol | 2.7.4.15, 2.7.6.2 | - | -
ATP:thiamine phosphotransferase | ATP + Thiamin → ADP + Thiamine phosphate | cytosol | 2.7.1.89 | - | -
ATP:4-methyl-5-(2-hydroxyethyl)-thiazole 2-phosphotransferase | ATP + 4-Methyl-5--2-hydroxyethyl-thiazole → ADP + 4-Methyl-5--2-phosphoethyl-thiazole | cytosol | 2.7.1.50 | - | -
1-Deoxy-D-xylulose-5-phosphate pyruvate-lyase (carboxylating) | Pyruvate + H+ + Glyceraldehyde3-phosphate → CO2 + 1-deoxy-D-xylulose5-phosphate | cytosol | 2.2.1.7 | - | -
L-cysteine:[ThiI] sulfurtransferase | L-Cysteine + C15811 ⇌ L-Alanine + C15812 | cytosol | 2.8.1.7 | - | -